Organism: Coturnix japonica. Proteins placed by automatic annotation (unreviewed entries).

Member: hyaluronan synthase (EC 2.4.1.212). Genes: HAS2 (A0A8C2T195)
  N-acetyl-beta-D-glucosaminyl-(1->4)-[hyaluronan](n) + UDP-alpha-D-glucuronate = [hyaluronan](n+1) + UDP + H(+) [RHEA:12528]
  [hyaluronan](n) + UDP-N-acetyl-alpha-D-glucosamine = N-acetyl-beta-D-glucosaminyl-(1->4)-[hyaluronan](n) + UDP + H(+) [RHEA:20465]

Pathway: hyaluronan biosynthesis (glycan biosynthesis) in Coturnix japonica.
